One subsystem of EMBL GEMs Streptomyces avermitilis MA 4680 NBRC 14893, a genome-scale metabolic model of Streptomyces avermitilis MA 4680 NBRC 14893: 3 reactions and 5 genes.
The model file names no subsystems; reactions are grouped by the subsystem or pathway that their identifiers have in BiGG, VMH, KEGG or MetaCyc, so a group may be only a fragment of its pathway.

reaction | equation | compartment | EC | gene rule | PMID
L-alanine dehydrogenase | L-Alanine + H2O + NAD+ → H+ + NADH + Ammonium + Pyruvate | cytosol | 1.4.1.1 | WP_010987907.1 | -
Pyridoxal-5-phosphate synthase | Glyceraldehyde 3-phosphate + L-Glutamine + Alpha-D-Ribose 5-phosphate → L-Glutamate + H+ + 3 H2O + Phosphate + Pyridoxal 5'-phosphate | cytosol | - | WP_010988228.1 and WP_010988229.1 | -
Ornithine transacetylase | N2-Acetyl-L-ornithine + L-Glutamate ⇌ N-Acetyl-L-glutamate + Ornithine | cytosol | 2.3.1.35 | WP_010984802.1 or WP_010988163.1 | -

Subsystem: Amino Acid Metabolism